EMBL GEMs Thermus arciformis CGMCC 1 6992: Cell Envelope Biosynthesis
Organism: Thermus arciformis CGMCC 1 6992
102 reactions and 33 genes.
The model file names no subsystems; reactions are grouped by the subsystem or pathway that their identifiers have in BiGG, VMH, KEGG or MetaCyc, so a group may be only a fragment of its pathway.

1. 3-oxoacyl-[acyl-carrier-protein] reductase (n-C4:0) (3OAR40), EC 1.1.1.100
   Acetoacetyl-ACP + H+ + NADPH <=> (3R)-3-Hydroxyacyl-[acyl-carrier protein] + NADP+  (cytosol)
   Genes: WP_093005934.1 or WP_093006552.1 or WP_093008550.1 or WP_093008707.1

2. 3-hydroxyacyl-[acyl-carrier-protein] dehydratase (n-C4:0) (3HAD40), EC 4.2.1.58
   (3R)-3-Hydroxyacyl-[acyl-carrier protein] => But-2-enoyl-[acyl-carrier protein] + H2O  (cytosol)
   Genes: WP_093006718.1

3. Enoyl-[acyl-carrier-protein] reductase (NADH) (n-C4:0) (EAR40x), EC 2.3.1.-
   But-2-enoyl-[acyl-carrier protein] + H+ + NADH => Butyryl-ACP (n-C4:0ACP) + NAD+  (cytosol)
   Genes: WP_093005229.1 or WP_093008647.1

4. 3-oxoacyl-[acyl-carrier-protein] synthase (n-C6:0) (3OAS60), EC 2.3.1.86
   Butyryl-ACP (n-C4:0ACP) + H+ + Malonyl-[acyl-carrier protein] => 3-Oxohexanoyl-[acyl-carrier protein] + Acyl carrier protein + CO2  (cytosol)
   Genes: WP_093005930.1 or WP_093005938.1 or WP_093006297.1

5. 3-oxoacyl-[acyl-carrier-protein] reductase (n-C6:0) (3OAR60), EC 2.3.1.86
   3-Oxohexanoyl-[acyl-carrier protein] + H+ + NADPH <=> (R)-3-Hydroxyhexanoyl-[acyl-carrier protein] + NADP+  (cytosol)
   Genes: WP_093005934.1 or WP_093006552.1 or WP_093008550.1 or WP_093008707.1

6. 3-hydroxyacyl-[acyl-carrier-protein] dehydratase (n-C6:0) (3HAD60), EC 4.2.1.59
   (R)-3-Hydroxyhexanoyl-[acyl-carrier protein] => H2O + Trans-Hex-2-enoyl-[acyl-carrier protein]  (cytosol)
   Genes: WP_093006718.1

7. Enoyl-[acyl-carrier-protein] reductase (NADH) (n-C6:0) (EAR60x), EC 2.3.1.-
   H+ + NADH + Trans-Hex-2-enoyl-[acyl-carrier protein] => Hexanoyl-ACP (n-C6:0ACP) + NAD+  (cytosol)
   Genes: WP_093005229.1 or WP_093008647.1

8. 3-oxoacyl-[acyl-carrier-protein] synthase (n-C8:0) (3OAS80), EC 2.3.1.86
   H+ + Hexanoyl-ACP (n-C6:0ACP) + Malonyl-[acyl-carrier protein] => 3-Oxooctanoyl-[acyl-carrier protein] + Acyl carrier protein + CO2  (cytosol)
   Genes: WP_093005930.1 or WP_093005938.1 or WP_093006297.1

9. 3-oxoacyl-[acyl-carrier-protein] reductase (n-C8:0) (3OAR80), EC 2.3.1.86
   3-Oxooctanoyl-[acyl-carrier protein] + H+ + NADPH <=> (R)-3-Hydroxyoctanoyl-[acyl-carrier protein] + NADP+  (cytosol)
   Genes: WP_093005934.1 or WP_093006552.1 or WP_093008550.1 or WP_093008707.1

10. 3-hydroxyacyl-[acyl-carrier-protein] dehydratase (n-C8:0) (3HAD80), EC 4.2.1.59
   (R)-3-Hydroxyoctanoyl-[acyl-carrier protein] => H2O + Trans-Oct-2-enoyl-[acyl-carrier protein]  (cytosol)
   Genes: WP_093006718.1

11. Enoyl-[acyl-carrier-protein] reductase (NADH) (n-C8:0) (EAR80x), EC 2.3.1.-
   H+ + NADH + Trans-Oct-2-enoyl-[acyl-carrier protein] => NAD+ + Octanoyl-ACP (n-C8:0ACP)  (cytosol)
   Genes: WP_093005229.1 or WP_093008647.1

12. 3-oxoacyl-[acyl-carrier-protein] synthase (n-C10:0) (3OAS100), EC 2.3.1.86
   H+ + Malonyl-[acyl-carrier protein] + Octanoyl-ACP (n-C8:0ACP) => 3-Oxodecanoyl-[acyl-carrier protein] + Acyl carrier protein + CO2  (cytosol)
   Genes: WP_093005930.1 or WP_093005938.1 or WP_093006297.1

13. 3-oxoacyl-[acyl-carrier-protein] reductase (n-C10:0) (3OAR100), EC 2.3.1.86
   3-Oxodecanoyl-[acyl-carrier protein] + H+ + NADPH <=> (R)-3-Hydroxydecanoyl-[acyl-carrier protein] + NADP+  (cytosol)
   Genes: WP_093005934.1 or WP_093006552.1 or WP_093008550.1 or WP_093008707.1

14. 3-hydroxyacyl-[acyl-carrier-protein] dehydratase (n-C10:0) (3HAD100), EC 4.2.1.59
   (R)-3-Hydroxydecanoyl-[acyl-carrier protein] => H2O + Trans-Dec-2-enoyl-[acyl-carrier protein]  (cytosol)
   Genes: WP_093006718.1

15. Enoyl-[acyl-carrier-protein] reductase (NADH) (n-C10:0) (EAR100x), EC 2.3.1.-
   H+ + NADH + Trans-Dec-2-enoyl-[acyl-carrier protein] => Decanoyl-ACP (n-C10:0ACP) + NAD+  (cytosol)
   Genes: WP_093005229.1 or WP_093008647.1

16. 3-oxoacyl-[acyl-carrier-protein] synthase (n-C12:0) (3OAS120), EC 2.3.1.86
   Decanoyl-ACP (n-C10:0ACP) + H+ + Malonyl-[acyl-carrier protein] => 3-Oxododecanoyl-[acyl-carrier protein] + Acyl carrier protein + CO2  (cytosol)
   Genes: WP_093005930.1 or WP_093005938.1 or WP_093006297.1

17. 3-oxoacyl-[acyl-carrier-protein] reductase (n-C12:0) (3OAR120), EC 2.3.1.86
   3-Oxododecanoyl-[acyl-carrier protein] + H+ + NADPH <=> (R)-3-Hydroxydodecanoyl-[acyl-carrier protein] + NADP+  (cytosol)
   Genes: WP_093005934.1 or WP_093006552.1 or WP_093008550.1 or WP_093008707.1

18. 3-hydroxyacyl-[acyl-carrier-protein] dehydratase (n-C12:0) (3HAD120), EC 4.2.1.59
   (R)-3-Hydroxydodecanoyl-[acyl-carrier protein] => H2O + Trans-Dodec-2-enoyl-[acyl-carrier protein]  (cytosol)
   Genes: WP_093006718.1

19. Enoyl-[acyl-carrier-protein] reductase (NADH) (n-C12:0) (EAR120x), EC 2.3.1.-
   H+ + NADH + Trans-Dodec-2-enoyl-[acyl-carrier protein] => Dodecanoyl-ACP (n-C12:0ACP) + NAD+  (cytosol)
   Genes: WP_093005229.1 or WP_093008647.1

20. 3-oxoacyl-[acyl-carrier-protein] synthase (n-C14:0) (3OAS140), EC 2.3.1.86
   Dodecanoyl-ACP (n-C12:0ACP) + H+ + Malonyl-[acyl-carrier protein] => 3-Oxotetradecanoyl-[acyl-carrier protein] + Acyl carrier protein + CO2  (cytosol)
   Genes: WP_093005930.1 or WP_093005938.1 or WP_093006297.1

21. 3-oxoacyl-[acyl-carrier-protein] reductase (n-C14:0) (3OAR140), EC 2.3.1.86
   3-Oxotetradecanoyl-[acyl-carrier protein] + H+ + NADPH <=> (R)-3-Hydroxytetradecanoyl-[acyl-carrier protein] + NADP+  (cytosol)
   Genes: WP_093005934.1 or WP_093006552.1 or WP_093008550.1 or WP_093008707.1

22. 3-hydroxyacyl-[acyl-carrier-protein] dehydratase (n-C14:0) (3HAD140), EC 4.2.1.59
   (R)-3-Hydroxytetradecanoyl-[acyl-carrier protein] => H2O + Trans-Tetradec-2-enoyl-[acyl-carrier protein]  (cytosol)
   Genes: WP_093006718.1

23. Enoyl-[acyl-carrier-protein] reductase (NADH) (n-C14:0) (EAR140x), EC 2.3.1.-
   H+ + NADH + Trans-Tetradec-2-enoyl-[acyl-carrier protein] => Myristoyl-ACP (n-C14:0ACP) + NAD+  (cytosol)
   Genes: WP_093005229.1 or WP_093008647.1

24. 3-oxoacyl-[acyl-carrier-protein] synthase (n-C16:0) (3OAS160), EC 2.3.1.86
   H+ + Malonyl-[acyl-carrier protein] + Myristoyl-ACP (n-C14:0ACP) => 3-Oxohexadecanoyl-[acyl-carrier protein] + Acyl carrier protein + CO2  (cytosol)
   Genes: WP_093005930.1 or WP_093005938.1 or WP_093006297.1

25. 3-oxoacyl-[acyl-carrier-protein] reductase (n-C16:0) (3OAR160), EC 2.3.1.86
   3-Oxohexadecanoyl-[acyl-carrier protein] + H+ + NADPH <=> R-3-hydroxypalmitoyl-[acyl-carrier protein] + NADP+  (cytosol)
   Genes: WP_093005934.1 or WP_093006552.1 or WP_093008550.1 or WP_093008707.1

26. 3-hydroxyacyl-[acyl-carrier-protein] dehydratase (n-C16:0) (3HAD160), EC 4.2.1.59
   R-3-hydroxypalmitoyl-[acyl-carrier protein] => H2O + Trans-Hexadec-2-enoyl-[acyl-carrier protein]  (cytosol)
   Genes: WP_093006718.1

27. Enoyl-[acyl-carrier-protein] reductase (NADH) (n-C16:0) (EAR160x), EC 1.3.1.9
   H+ + NADH + Trans-Hexadec-2-enoyl-[acyl-carrier protein] => NAD+ + Palmitoyl-ACP (n-C16:0ACP)  (cytosol)
   Genes: WP_093005229.1 or WP_093008647.1

28. 3-oxoacyl-[acyl-carrier-protein] synthase (n-C18:0) (3OAS180), EC 2.3.1.41
   H+ + Malonyl-[acyl-carrier protein] + Palmitoyl-ACP (n-C16:0ACP) => 3-Oxooctadecanoyl-[acyl-carrier protein] + Acyl carrier protein + CO2  (cytosol)
   Genes: WP_093005930.1 or WP_093005938.1 or WP_093006297.1

29. 3-oxoacyl-[acyl-carrier-protein] reductase (n-C18:0) (3OAR180), EC 1.1.1.100
   3-Oxooctadecanoyl-[acyl-carrier protein] + H+ + NADPH <=> (R)-3-Hydroxyoctadecanoyl-[acyl-carrier protein] + NADP+  (cytosol)
   Genes: WP_093005934.1 or WP_093006552.1 or WP_093008550.1 or WP_093008707.1

30. 3-hydroxyacyl-[acyl-carrier-protein] dehydratase (n-C18:0) (3HAD180), EC 4.2.1.61
   (R)-3-Hydroxyoctadecanoyl-[acyl-carrier protein] => H2O + Trans-octadec-2-enoyl-[acyl-carrier protein]  (cytosol)
   Genes: WP_093006718.1

31. Enoyl-[acyl-carrier-protein] reductase (NADH) (n-C18:0) (EAR180x), EC 1.3.1.9
   H+ + NADH + Trans-octadec-2-enoyl-[acyl-carrier protein] => NAD+ + Octadecanoyl-ACP (n-C18:0ACP)  (cytosol)
   Genes: WP_093005229.1 or WP_093008647.1

32. Enoyl-[acyl-carrier-protein] reductase (NADPH) (n-C18:0) (EAR180y), EC 1.3.1.10
   H+ + NADPH + Trans-octadec-2-enoyl-[acyl-carrier protein] => NADP+ + Octadecanoyl-ACP (n-C18:0ACP)  (cytosol)
   Genes: WP_093005229.1

33. Acyl-[acyl-carrier-protein] synthetase (n-C14:0) (AACPS1), EC 6.2.1.20
   Acyl carrier protein + ATP + Tetradecanoate (n-C14:0) => AMP + Myristoyl-ACP (n-C14:0ACP) + Diphosphate  (cytosol)
   Genes: WP_093004832.1

34. Acyl-[acyl-carrier-protein] synthetase  (n-C14:1) (AACPS2), EC 6.2.1.20
   Acyl carrier protein + ATP + Tetradecenoate (n-C14:1) => AMP + Diphosphate + Cis-tetradec-7-enoyl-[acyl-carrier protein] (n-C14:1)  (cytosol)
   Genes: WP_093004832.1

35. 3-oxoacyl-[acyl-carrier-protein] synthase (n-C16:1) (3OAS161), EC 2.3.1.41
   H+ + Malonyl-[acyl-carrier protein] + Cis-tetradec-7-enoyl-[acyl-carrier protein] (n-C14:1) => 3-oxo-cis-palm-9-eoyl-[acyl-carrier protein] + Acyl carrier protein + CO2  (cytosol)
   Genes: WP_093005930.1 or WP_093005938.1 or WP_093006297.1

36. 3-oxoacyl-[acyl-carrier-protein] reductase (n-C16:1) (3OAR161), EC 1.1.1.100
   3-oxo-cis-palm-9-eoyl-[acyl-carrier protein] + H+ + NADPH => (R)-3-hydroxy-cis-palm-9-eoyl-[acyl-carrier protein] + NADP+  (cytosol)
   Genes: WP_093005934.1 or WP_093006552.1 or WP_093008550.1 or WP_093008707.1

37. 3-hydroxyacyl-[acyl-carrier-protein] dehydratase (n-C16:1) (3HAD161), EC 4.2.1.61
   (R)-3-hydroxy-cis-palm-9-eoyl-[acyl-carrier protein] => H2O + Trans-3-cis-9-palmitoleoyl-[acyl-carrier protein]  (cytosol)
   Genes: WP_093006718.1

38. Enoyl-[acyl-carrier-protein] reductase (NADH) (n-C16:1) (EAR161x), EC 1.3.1.9
   H+ + NADH + Trans-3-cis-9-palmitoleoyl-[acyl-carrier protein] => Cis-hexadec-9-enoyl-[acyl-carrier protein] (n-C16:1) + NAD+  (cytosol)
   Genes: WP_093005229.1 or WP_093008647.1

39. 3-oxoacyl-[acyl-carrier-protein] synthase (n-C18:1) (3OAS181), EC 2.3.1.179
   H+ + Cis-hexadec-9-enoyl-[acyl-carrier protein] (n-C16:1) + Malonyl-[acyl-carrier protein] => 3-oxo-cis-vacc-11-enoyl-[acyl-carrier protein] + Acyl carrier protein + CO2  (cytosol)
   Genes: WP_093005930.1 or WP_093005938.1 or WP_093006297.1

40. 3-oxoacyl-[acyl-carrier-protein] reductase (n-C18:1) (3OAR181), EC 1.1.1.100
   3-oxo-cis-vacc-11-enoyl-[acyl-carrier protein] + H+ + NADPH => (R)-3-hydroxy-cis-vacc-11-enoyl-[acyl-carrier protein] + NADP+  (cytosol)
   Genes: WP_093005934.1 or WP_093006552.1 or WP_093008550.1 or WP_093008707.1

41. 3-hydroxyacyl-[acyl-carrier-protein] dehydratase (n-C18:1) (3HAD181), EC 4.2.1.61
   (R)-3-hydroxy-cis-vacc-11-enoyl-[acyl-carrier protein] => H2O + Trans-3-cis-11-vacceoyl-[acyl-carrier protein]  (cytosol)
   Genes: WP_093006718.1

42. Enoyl-[acyl-carrier-protein] reductase (NADH) (n-C18:1) (EAR181x), EC 1.3.1.9
   H+ + NADH + Trans-3-cis-11-vacceoyl-[acyl-carrier protein] => NAD+ + Cis-octadec-11-enoyl-[acyl-carrier protein] (n-C18:1)  (cytosol)
   Genes: WP_093005229.1 or WP_093008647.1

43. Enoyl-[acyl-carrier-protein] reductase (NADPH) (n-C18:1) (EAR181y), EC 1.3.1.10
   H+ + NADPH + Trans-3-cis-11-vacceoyl-[acyl-carrier protein] => NADP+ + Cis-octadec-11-enoyl-[acyl-carrier protein] (n-C18:1)  (cytosol)
   Genes: WP_093005229.1

44. Acyl-[acyl-carrier-protein] synthetase  (n-C16:0) (AACPS3), EC 6.2.1.20
   Acyl carrier protein + ATP + Hexadecanoate (n-C16:0) => AMP + Palmitoyl-ACP (n-C16:0ACP) + Diphosphate  (cytosol)
   Genes: WP_093004832.1

45. Acyl-[acyl-carrier-protein] synthetase  (n-C16:1) (AACPS4)
   Acyl carrier protein + ATP + Hexadecenoate (n-C16:1) => AMP + Cis-hexadec-9-enoyl-[acyl-carrier protein] (n-C16:1) + Diphosphate  (cytosol)
   Genes: WP_093004832.1

46. Acyl-[acyl-carrier-protein] synthetase  (n-C18:1) (AACPS5)
   Acyl carrier protein + ATP + Octadecenoate (n-C18:1) => AMP + Cis-octadec-11-enoyl-[acyl-carrier protein] (n-C18:1) + Diphosphate  (cytosol)
   Genes: WP_093004832.1

47. Acyl-[acyl-carrier-protein] synthetase  (n-C18:0) (AACPS6), EC 6.2.1.20
   Acyl carrier protein + ATP + Octadecanoate (n-C18:0) => AMP + Octadecanoyl-ACP (n-C18:0ACP) + Diphosphate  (cytosol)
   Genes: WP_093004832.1

48. Acyl-[acyl-carrier-protein] synthetase  (n-C12:0) (AACPS7), EC 6.2.1.
   Acyl carrier protein + ATP + Dodecanoate (n-C12:0) => AMP + Dodecanoyl-ACP (n-C12:0ACP) + Diphosphate  (cytosol)
   Genes: WP_093004832.1

49. Acyl-[acyl-carrier-protein] synthetase  (n-C10:0) (AACPS8), EC 6.2.1.20
   Acyl carrier protein + ATP + Decanoate (n-C10:0) => AMP + Decanoyl-ACP (n-C10:0ACP) + Diphosphate  (cytosol)
   Genes: WP_093004832.1

50. Acyl-[acyl-carrier-protein] synthetase  (n-C8:0) (AACPS9), EC 6.2.1.
   Acyl carrier protein + ATP + Octanoate (n-C8:0) => AMP + Octanoyl-ACP (n-C8:0ACP) + Diphosphate  (cytosol)
   Genes: WP_093004832.1

51. Enoyl-[acyl-carrier-protein] reductase (NADPH) (n-C16:1) (EAR161y), EC 1.3.1.10
   H+ + NADPH + Trans-3-cis-9-palmitoleoyl-[acyl-carrier protein] => Cis-hexadec-9-enoyl-[acyl-carrier protein] (n-C16:1) + NADP+  (cytosol)
   Genes: WP_093005229.1

52. Enoyl-[acyl-carrier-protein] reductase (NADPH) (n-C16:0) (EAR160y), EC 1.3.1.10
   H+ + NADPH + Trans-Hexadec-2-enoyl-[acyl-carrier protein] => NADP+ + Palmitoyl-ACP (n-C16:0ACP)  (cytosol)
   Genes: WP_093005229.1

53. Enoyl-[acyl-carrier-protein] reductase (NADPH) (n-C14:0) (EAR140y), EC 2.3.1.86
   H+ + NADPH + Trans-Tetradec-2-enoyl-[acyl-carrier protein] => Myristoyl-ACP (n-C14:0ACP) + NADP+  (cytosol)
   Genes: WP_093005229.1

54. Enoyl-[acyl-carrier-protein] reductase (NADPH) (n-C12:0) (EAR120y), EC 2.3.1.86
   H+ + NADPH + Trans-Dodec-2-enoyl-[acyl-carrier protein] => Dodecanoyl-ACP (n-C12:0ACP) + NADP+  (cytosol)
   Genes: WP_093005229.1

55. Enoyl-[acyl-carrier-protein] reductase (NADPH) (n-C10:0) (EAR100y), EC 2.3.1.86
   H+ + NADPH + Trans-Dec-2-enoyl-[acyl-carrier protein] => Decanoyl-ACP (n-C10:0ACP) + NADP+  (cytosol)
   Genes: WP_093005229.1

56. Trans-2-decenoyl-ACP isomerase (T2DECAI)
   Trans-Dec-2-enoyl-[acyl-carrier protein] <=> Cis-dec-3-enoyl-[acyl-carrier protein] (n-C10:1)  (cytosol)

57. 3-oxoacyl-[acyl-carrier-protein] synthase (n-C12:1) (3OAS121), EC 2.3.1.41
   Cis-dec-3-enoyl-[acyl-carrier protein] (n-C10:1) + H+ + Malonyl-[acyl-carrier protein] => 3-oxo-cis-dodec-5-enoyl-[acyl-carrier protein] + Acyl carrier protein + CO2  (cytosol)
   Genes: WP_093005930.1 or WP_093005938.1 or WP_093006297.1

58. 3-oxoacyl-[acyl-carrier-protein] reductase (n-C12:1) (3OAR121), EC 1.1.1.100
   3-oxo-cis-dodec-5-enoyl-[acyl-carrier protein] + H+ + NADPH => (R)-3-hydroxy-cis-dodec-5-enoyl-[acyl-carrier protein] + NADP+  (cytosol)
   Genes: WP_093005934.1 or WP_093006552.1 or WP_093008550.1 or WP_093008707.1

59. 3-hydroxyacyl-[acyl-carrier-protein] dehydratase (n-C12:1) (3HAD121), EC 4.2.1.61
   (R)-3-hydroxy-cis-dodec-5-enoyl-[acyl-carrier protein] => H2O + Trans-3-cis-5-dodecenoyl-[acyl-carrier protein]  (cytosol)
   Genes: WP_093006718.1

60. Enoyl-[acyl-carrier-protein] reductase (NADH) (n-C12:1) (EAR121x), EC 1.3.1.9
   H+ + NADH + Trans-3-cis-5-dodecenoyl-[acyl-carrier protein] => Cis-dodec-5-enoyl-[acyl-carrier protein] (n-C12:1) + NAD+  (cytosol)
   Genes: WP_093005229.1 or WP_093008647.1

61. 3-oxoacyl-[acyl-carrier-protein] synthase (n-C14:1) (3OAS141), EC 2.3.1.41
   Cis-dodec-5-enoyl-[acyl-carrier protein] (n-C12:1) + H+ + Malonyl-[acyl-carrier protein] => 3-oxo-cis-myristol-7-eoyl-[acyl-carrier protein] + Acyl carrier protein + CO2  (cytosol)
   Genes: WP_093005930.1 or WP_093005938.1 or WP_093006297.1

62. 3-oxoacyl-[acyl-carrier-protein] reductase (n-C14:1) (3OAR141), EC 1.1.1.100
   3-oxo-cis-myristol-7-eoyl-[acyl-carrier protein] + H+ + NADPH => (R)-3-hydroxy-cis-myristol-7-eoyl-[acyl-carrier protein] + NADP+  (cytosol)
   Genes: WP_093005934.1 or WP_093006552.1 or WP_093008550.1 or WP_093008707.1

63. 3-hydroxyacyl-[acyl-carrier-protein] dehydratase (n-C14:1) (3HAD141), EC 4.2.1.61
   (R)-3-hydroxy-cis-myristol-7-eoyl-[acyl-carrier protein] => H2O + Trans-3-cis-7-myristoleoyl-[acyl-carrier protein]  (cytosol)
   Genes: WP_093006718.1

64. Enoyl-[acyl-carrier-protein] reductase (NADH) (n-C14:1) (EAR141x), EC 1.3.1.9
   H+ + NADH + Trans-3-cis-7-myristoleoyl-[acyl-carrier protein] => NAD+ + Cis-tetradec-7-enoyl-[acyl-carrier protein] (n-C14:1)  (cytosol)
   Genes: WP_093005229.1 or WP_093008647.1

65. Enoyl-[acyl-carrier-protein] reductase (NADPH) (n-C14:1) (EAR141y), EC 1.3.1.10
   H+ + NADPH + Trans-3-cis-7-myristoleoyl-[acyl-carrier protein] => NADP+ + Cis-tetradec-7-enoyl-[acyl-carrier protein] (n-C14:1)  (cytosol)
   Genes: WP_093005229.1

66. Enoyl-[acyl-carrier-protein] reductase (NADPH) (n-C12:1) (EAR121y), EC 1.3.1.10
   H+ + NADPH + Trans-3-cis-5-dodecenoyl-[acyl-carrier protein] => Cis-dodec-5-enoyl-[acyl-carrier protein] (n-C12:1) + NADP+  (cytosol)
   Genes: WP_093005229.1

67. Enoyl-[acyl-carrier-protein] reductase (NADPH) (n-C8:0) (EAR80y), EC 2.3.1.86
   H+ + NADPH + Trans-Oct-2-enoyl-[acyl-carrier protein] => NADP+ + Octanoyl-ACP (n-C8:0ACP)  (cytosol)
   Genes: WP_093005229.1

68. Enoyl-[acyl-carrier-protein] reductase (NADPH) (n-C6:0) (EAR60y), EC 2.3.1.86
   H+ + NADPH + Trans-Hex-2-enoyl-[acyl-carrier protein] => Hexanoyl-ACP (n-C6:0ACP) + NADP+  (cytosol)
   Genes: WP_093005229.1

69. Enoyl-[acyl-carrier-protein] reductase (NADPH) (n-C4:0) (EAR40y), EC 2.3.1.86
   But-2-enoyl-[acyl-carrier protein] + H+ + NADPH => Butyryl-ACP (n-C4:0ACP) + NADP+  (cytosol)
   Genes: WP_093005229.1

70. D-alanine-D-alanine ligase (reversible) (ALAALAr), EC 6.3.2.4
   2 D-Alanine + ATP <=> ADP + D-Alanyl-D-alanine + H+ + Phosphate  (cytosol)
   Genes: WP_093006914.1 or WP_093007645.1

71. UDP-N-acetylmuramoyl-L-alanyl-D-glutamyl-meso-2,6-diaminopimeloyl-D-alanyl-D-alanine synthetase (UGMDDS), EC 6.3.2.10
   D-Alanyl-D-alanine + ATP + UDP-N-acetylmuramoyl-L-alanyl-D-gamma-glutamyl-meso-2,6-diaminopimelate => ADP + H+ + Phosphate + UDP-N-acetylmuramoyl-L-alanyl-D-glutamyl-meso-2,6-diaminopimeloyl-D-alanyl-D-alanine  (cytosol)
   Genes: WP_093007659.1

72. Phospho-N-acetylmuramoyl-pentapeptide-transferase (meso-2,6-diaminopimelate) (PAPPT3), EC 2.7.8.13
   Undecaprenyl phosphate + UDP-N-acetylmuramoyl-L-alanyl-D-glutamyl-meso-2,6-diaminopimeloyl-D-alanyl-D-alanine => Undecaprenyl-diphospho-N-acetylmuramoyl-L-alanyl-D-glutamyl-meso-2,6-diaminopimeloyl-D-alanyl-D-alanine + UMP  (cytosol)
   Genes: WP_093007657.1

73. UDP-N-acetylglucosamine-N-acetylmuramyl-(pentapeptide)pyrophosphoryl-undecaprenol N-acetylglucosamine transferase (UAGPT3), EC 2.4.1.227
   UDP-N-acetyl-D-glucosamine + Undecaprenyl-diphospho-N-acetylmuramoyl-L-alanyl-D-glutamyl-meso-2,6-diaminopimeloyl-D-alanyl-D-alanine => H+ + Undecaprenyl-diphospho-N-acetylmuramoyl-(N-acetylglucosamine)-L-ala-D-glu-meso-2,6-diaminopimeloyl-D-ala-D-ala + UDP  (cytosol)
   Genes: WP_093007651.1

74. Fatty-acid-CoA ligase (decanoate transport via vectoral Co-A coupling) (FACOAL100t2pp)
   ATP [cytosol] + CoA [cytosol] + Decanoate (n-C10:0) [periplasm] + H+ [periplasm] => AMP [cytosol] + Decanoyl-CoA (n-C10:0CoA) [cytosol] + H+ [cytosol] + Diphosphate [cytosol]
   Genes: WP_093006215.1 or WP_093008706.1

75. Fatty-acid-CoA thioesterase (decanoate) (FACOAE100), EC 3.1.2.2
   Decanoyl-CoA (n-C10:0CoA) + H2O => CoA + Decanoate (n-C10:0) + H+  (cytosol)

76. Fatty-acid-CoA ligase (dodecanoate transport via vectoral Co-A coupling) (FACOAL120t2pp)
   ATP [cytosol] + CoA [cytosol] + Dodecanoate (n-C12:0) [periplasm] + H+ [periplasm] => AMP [cytosol] + Dodecanoyl-CoA (n-C12:0CoA) [cytosol] + H+ [cytosol] + Diphosphate [cytosol]
   Genes: WP_093006215.1 or WP_093008706.1

77. Fatty-acid-CoA ligase (tetradecanoate transport via vectoral Co-A coupling) (FACOAL140t2pp)
   ATP [cytosol] + CoA [cytosol] + H+ [periplasm] + Tetradecanoate (n-C14:0) [periplasm] => AMP [cytosol] + H+ [cytosol] + Diphosphate [cytosol] + Tetradecanoyl-CoA (n-C14:0CoA) [cytosol]
   Genes: WP_093006215.1 or WP_093008706.1

78. Fatty-acid-CoA thioesterase (tetradecanoate) (FACOAE140), EC 3.1.2.2
   H2O + Tetradecanoyl-CoA (n-C14:0CoA) => CoA + H+ + Tetradecanoate (n-C14:0)  (cytosol)
   Genes: WP_014511003.1

79. Fatty-acid-CoA ligase (tetradecenoate transport via vectoral Co-A coupling) (FACOAL141t2pp)
   ATP [cytosol] + CoA [cytosol] + H+ [periplasm] + Tetradecenoate (n-C14:1) [periplasm] => AMP [cytosol] + H+ [cytosol] + Diphosphate [cytosol] + Tetradecenoyl-CoA (n-C14:1CoA) [cytosol]
   Genes: WP_093006215.1 or WP_093008706.1

80. Fatty-acid-CoA ligase (hexadecanoate transport via vectoral Co-A coupling) (FACOAL160t2pp)
   ATP [cytosol] + CoA [cytosol] + H+ [periplasm] + Hexadecanoate (n-C16:0) [periplasm] => AMP [cytosol] + H+ [cytosol] + Palmitoyl-CoA (n-C16:0CoA) [cytosol] + Diphosphate [cytosol]
   Genes: WP_093006215.1 or WP_093008706.1

81. Fatty-acid-CoA thioesterase (hexadecanoate) (FACOAE160), EC 3.1.2.22
   H2O + Palmitoyl-CoA (n-C16:0CoA) => CoA + H+ + Hexadecanoate (n-C16:0)  (cytosol)
   Genes: WP_014511003.1

82. Fatty-acid-CoA ligase (hexadecenoate transport via vectoral Co-A coupling) (FACOAL161t2pp)
   ATP [cytosol] + CoA [cytosol] + H+ [periplasm] + Hexadecenoate (n-C16:1) [periplasm] => AMP [cytosol] + H+ [cytosol] + Hexadecenoyl-CoA (n-C16:1CoA) [cytosol] + Diphosphate [cytosol]
   Genes: WP_093006215.1 or WP_093008706.1

83. Fatty-acid-CoA thioesterase (hexadecenoate) (FACOAE161)
   H2O + Hexadecenoyl-CoA (n-C16:1CoA) => CoA + H+ + Hexadecenoate (n-C16:1)  (cytosol)
   Genes: WP_014511003.1

84. Fatty-acid-CoA ligase (octadecanoate transport via vectoral Co-A coupling) (FACOAL180t2pp)
   ATP [cytosol] + CoA [cytosol] + H+ [periplasm] + Octadecanoate (n-C18:0) [periplasm] => AMP [cytosol] + H+ [cytosol] + Diphosphate [cytosol] + Stearoyl-CoA (n-C18:0CoA) [cytosol]
   Genes: WP_093006215.1 or WP_093008706.1

85. Fatty-acid-CoA ligase (octadecenoate transport via vectoral Co-A coupling) (FACOAL181t2pp)
   ATP [cytosol] + CoA [cytosol] + H+ [periplasm] + Octadecenoate (n-C18:1) [periplasm] => AMP [cytosol] + H+ [cytosol] + Octadecenoyl-CoA (n-C18:1CoA) [cytosol] + Diphosphate [cytosol]
   Genes: WP_093006215.1 or WP_093008706.1

86. Fatty-acid-CoA ligase (hexanoate transport via vectoral Co-A coupling) (FACOAL60t2pp)
   ATP [cytosol] + CoA [cytosol] + H+ [periplasm] + Hexanoate (n-C6:0) [periplasm] => AMP [cytosol] + H+ [cytosol] + Hexanoyl-CoA (n-C6:0CoA) [cytosol] + Diphosphate [cytosol]
   Genes: WP_093006215.1 or WP_093008706.1

87. Fatty-acid-CoA ligase (octanoate transport via vectoral Co-A coupling) (FACOAL80t2pp)
   ATP [cytosol] + CoA [cytosol] + H+ [periplasm] + Octanoate (n-C8:0) [periplasm] => AMP [cytosol] + H+ [cytosol] + Octanoyl-CoA (n-C8:0CoA) [cytosol] + Diphosphate [cytosol]
   Genes: WP_093006215.1 or WP_093008706.1

88. Fatty-acid-CoA thioesterase (octanoate) (FACOAE80)
   H2O + Octanoyl-CoA (n-C8:0CoA) => CoA + H+ + Octanoate (n-C8:0)  (cytosol)

89. Glucosamine-1-phosphate N-acetyltransferase (G1PACT), EC 2.3.1.157
   Acetyl-CoA + D-Glucosamine 1-phosphate => N-Acetyl-D-glucosamine 1-phosphate + CoA + H+  (cytosol)
   Genes: WP_093006564.1

90. UDP-N-acetylglucosamine diphosphorylase (UAGDP), EC 2.7.7.23
   N-Acetyl-D-glucosamine 1-phosphate + H+ + UTP => Diphosphate + UDP-N-acetyl-D-glucosamine  (cytosol)
   Genes: WP_093006564.1

91. UDP-N-acetylglucosamine 1-carboxyvinyltransferase (UAGCVT), EC 2.5.1.7
   Phosphoenolpyruvate + UDP-N-acetyl-D-glucosamine => Phosphate + UDP-N-acetyl-3-O-(1-carboxyvinyl)-D-glucosamine  (cytosol)
   Genes: WP_093006489.1

92. UDP-N-acetylenolpyruvoylglucosamine reductase (UAPGR), EC 1.3.1.98
   H+ + NADPH + UDP-N-acetyl-3-O-(1-carboxyvinyl)-D-glucosamine => NADP+ + UDP-N-acetylmuramate  (cytosol)
   Genes: WP_093007647.1

93. UDP-N-acetylmuramoyl-L-alanine synthetase (UAMAS), EC 6.3.2.8
   L-Alanine + ATP + UDP-N-acetylmuramate => ADP + H+ + Phosphate + UDP-N-acetylmuramoyl-L-alanine  (cytosol)
   Genes: WP_093007649.1

94. UDP-N-acetylmuramoyl-L-alanyl-D-glutamate synthetase (UAMAGS), EC 6.3.2.9
   ATP + D-Glutamate + UDP-N-acetylmuramoyl-L-alanine => ADP + H+ + Phosphate + UDP-N-acetylmuramoyl-L-alanyl-D-glutamate  (cytosol)
   Genes: WP_093007655.1

95. UDP-N-acetylmuramoyl-L-alanyl-D-glutamyl-meso-2,6-diaminopimelate synthetase (UAAGDS), EC 6.3.2.13
   Meso-2,6-Diaminoheptanedioate + ATP + UDP-N-acetylmuramoyl-L-alanyl-D-glutamate => ADP + H+ + Phosphate + UDP-N-acetylmuramoyl-L-alanyl-D-gamma-glutamyl-meso-2,6-diaminopimelate  (cytosol)
   Genes: WP_093008242.1

96. UTP-glucose-1-phosphate uridylyltransferase (irreversible) (GALUi), EC 2.7.7.9
   D-Glucose 1-phosphate + H+ + UTP => Diphosphate + UDPglucose  (cytosol)
   Genes: WP_093007093.1

97. UDPglucose 6-dehydrogenase (UDPGD), EC 1.1.1.22
   H2O + 2 NAD+ + UDPglucose => 3 H+ + 2 NADH + UDP-D-glucuronate  (cytosol)
   Genes: WP_093007314.1

98. Glutamine-fructose-6-phosphate transaminase (GF6PTA), EC 2.6.1.16
   D-Fructose 6-phosphate + L-Glutamine => D-Glucosamine 6-phosphate + L-Glutamate  (cytosol)
   Genes: WP_093005197.1 or WP_093006056.1

99. Phosphoglucosamine mutase (PGAMT), EC 5.4.2.10
   D-Glucosamine 1-phosphate <=> D-Glucosamine 6-phosphate  (cytosol)
   Genes: WP_093006239.1 or WP_093007918.1

100. Glutamate racemase (GLUR), EC 5.1.1.3
   D-Glutamate <=> L-Glutamate  (cytosol)
   Genes: WP_093008493.1

101. Undecaprenyl-diphosphatase (UDCPDP)
   H2O + Undecaprenyl diphosphate => H+ + Phosphate + Undecaprenyl phosphate  (cytosol)
   Genes: WP_093008011.1

102. Undecaprenyl-diphosphatase (periplasm) (UDCPDPex)
   H2O + Undecaprenyl diphosphate => H+ + Phosphate + Undecaprenyl phosphate  (extracellular space)
   Genes: WP_093008011.1

Genes: WP_093006718.1, WP_093005934.1, WP_093006552.1, WP_093008550.1, WP_093008707.1, WP_093005930.1, WP_093005938.1, WP_093006297.1, WP_093004832.1, WP_093006914.1, WP_093007645.1, WP_093005229.1, WP_093008647.1, WP_014511003.1, WP_093006215.1, WP_093008706.1, WP_093006564.1, WP_093007093.1, WP_093005197.1, WP_093006056.1, WP_093008493.1, WP_093007657.1, WP_093006239.1, WP_093007918.1, WP_093008242.1, WP_093006489.1, WP_093007651.1, WP_093007655.1, WP_093007649.1, WP_093007647.1, WP_093008011.1, WP_093007314.1, WP_093007659.1